Carbapenem biosynthesis - Pseudomonas maumuensis
KEGG pathway pmam00332
Organism: Pseudomonas maumuensis (Prokaryotes > Bacteria > other Gammaproteobacteria > Pseudomonas)
Derived from the reference map by orthology, which does not show that the pathway is active here.
Class: Metabolism > Biosynthesis of other secondary metabolites

[Reactions]
L-Glutamate => L-Glutamyl 5-phosphate. ATP + L-Glutamate <=> ADP + L-Glutamyl 5-phosphate (R00239, EC 2.7.2.11). Catalysed by glutamate 5-kinase: proB (KSS90_04150).
L-Glutamyl 5-phosphate => L-Glutamate 5-semialdehyde. L-Glutamate 5-semialdehyde + Orthophosphate + NADP+ <=> L-Glutamyl 5-phosphate + NADPH + H+ (R03313, EC 1.2.1.41). Catalysed by glutamate-5-semialdehyde dehydrogenase: KSS90_03055.
